Pyridoxal 5'-phosphate salvage in Flavobacterium luteum

Class: Cofactor metabolism. Proteins placed by automatic annotation (unreviewed entries).

Sub-pathway: pyridoxal 5'-phosphate from pyridoxine 5'-phosphate
Step 1 of 1: pyridoxal 5'-phosphate synthase (EC 1.4.3.5). Genes: pdxH (F6464_03105, A0A7J5AKQ2)
  pyridoxine 5'-phosphate + O2 = pyridoxal 5'-phosphate + H2O2 [RHEA:15149]
  pyridoxamine 5'-phosphate + O2 + H2O = pyridoxal 5'-phosphate + H2O2 + NH4(+) [RHEA:15817]
